16S rRNA modification in Candidatus Thorarchaeota archaeon bin8

Genome GCA_020355105.1 (Asgardarchaeota); 7 of 16 orthologous groups present.

- RsmA, 16S rRNA A1518 and A1519 N6-dimethyltransferase RsmA/KsgA/DIM1 (COG0030; EC 2.1.1.182): JSW05_00650 (UCH04704.1, 292 aa)
  adenosine(1518)/adenosine(1519) in 16S rRNA + 4 S-adenosyl-L-methionine = N(6)-dimethyladenosine(1518)/N(6)-dimethyladenosine(1519) in 16S rRNA + 4 S-adenosyl-L-homocysteine + 4 H(+)
- RsmB, 16S rRNA C967 or C1407 C5-methylase, RsmB/RsmF family (COG0144; EC 2.1.1.176): JSW05_05580 (UCH05636.1, 326 aa), JSW05_05900 (UCH05696.1, 445 aa)
  cytidine(967) in 16S rRNA + S-adenosyl-L-methionine = 5-methylcytidine(967) in 16S rRNA + S-adenosyl-L-homocysteine + H(+)
- IMP4, rRNA maturation protein Rpf1 (COG2136): JSW05_00375 (UCH04652.1, 184 aa)
- Nop10, rRNA maturation protein Nop10 (COG2260): JSW05_09085 (UCH05972.1, 62 aa)
- Tsr3, rRNA processing protein Tsr3, pseudoU aminocarboxypropyltransferase (COG2042; EC 2.5.1.-): JSW05_12570 (UCH06008.1, 182 aa)
- GAR1, rRNA processing protein Gar1 (COG3277): JSW05_11950 (UCH04267.1, 80 aa)
- RlmE, 16S rRNA U1369 methylase RlmE/FtsJ (COG0293): JSW05_11940 (UCH04265.1, 205 aa)
Not found in this genome: RsmC (COG2813), RsmD (COG0742), RsmE (COG1385), RsmG (COG0357), RmsH (COG0275), RsmI (COG0313), RimM (COG0806), RsuA (COG1187), YbeY (COG0319)
